Organism: Sedimentibacter zth1, genome GCF_017352195.1 (Tissierellia); 1 of 8 orthologous groups of one pathway present.

- CysK, Cysteine synthase (COG0031; EC 2.5.1.47): JYG23_RS00920 (WP_207237906.1, 469 aa), JYG23_RS02625 (WP_207236903.1, 301 aa)
  O-acetyl-L-serine + hydrogen sulfide = L-cysteine + acetate
Not found in this genome: CysN (COG2895), MET3 (COG2046), CysC (COG0529), CysH (COG0175), CysJ (COG0369), CysI (COG0155), CysE (COG1045)

Pathway or system: Cysteine biosynthesis.
